Protein homeostasis > protein quality control > ER Quality Control (ERQC) machinery > BiP chaperone system > nucleotide exchange factor (Sil1)
Gossypium hirsutum, MapMan bin assignment (PLAZA 5.0)

Identifier: 19.1.1.2.6
Parent bin: Protein homeostasis > protein quality control > ER Quality Control (ERQC) machinery > BiP chaperone system

Genes assigned to this bin (2):
- Gohir.A11G059600
- Gohir.D11G063700
